MAPK signaling pathway - fly - Dalotia coriaria (greenhouse rove beetle)
KEGG pathway dcor04013
Organism: Dalotia coriaria (greenhouse rove beetle) (Eukaryotes > Animals > Insects > Coleoptera)
Projected from a reference pathway through KEGG orthologs, so not all of it need apply to this organism.
Only part of this genome's gene assignments is listed here.
Class: Environmental Information Processing > Signal transduction

The mitogen-activated protein kinase (MAPK) signaling cascades that are highly conserved from yeast to mammals use protein phosphorylation to convey signals intracellularly, and play a crucial role in mitosis, apoptosis, motility and metabolism. In fruit fly, three major classes of MAPK pathways have been distinguished with little or no redundancy, including extracellular signal-regulated kinase (ERK) / Rolled, c-Jun N-terminal kinase (JNK) / Bsk, and p38 kinase. Signals from growth factors or mitogens are dominantly transduced by the ERK pathway, whereas the JNK and p38 pathways are activated mostly by environmental stresses. The MAPK signaling cascades are typically linked to regulation of gene expression, because transcription factors are often the targets of regulatory phosphorylation events.

Interactions and regulation (reference wiring, genes placed by orthology):
- Key: -> activation, -| inhibition, => induced expression, =| repressed expression, --- binding, -+- dissociation, ..> indirect effect, -/- lost interaction, ... state change.
- kek1 -| Egfr
- drk -> Sos
- Sos -> 135790587 [KRAS]
- vap -| 135790587 [KRAS]
- Dsor1 phosphorylates rl
- rl -| gro/135800108 [GRO]; aop (phosphorylation)
- gro/135800108 [GRO] =| 135803705 [HKB]
- aop =| 135798926 [PROX1]
- mts dephosphorylates ksr
- ksr --- 14-3-3zeta
- msk -> rl
- emb -| aop
- 135797262 [SIAH1]/135797305 [SIAH1] --- ebi
- 135797262 [SIAH1]/135797305 [SIAH1] -> eff
- eff -| Ttk (ubiquitination)
- 135791000 [RAC1]/135791405 [RAC1]/135794336 [RAC1] -> msn
- 135791243 [MAP2K4] phosphorylates bsk
- bsk -| aop (phosphorylation)
- aop =| chic
- Cka --- bsk; 135790224 [MAP2K7]
- 135790224 [MAP2K7] phosphorylates bsk
- 135797661 [P38] phosphorylates Mef2
- 135797661 [P38] => bi (indirect effect)

Genes:
- Sos (135799430): son of sevenless [K03099]
- aop (135793044): ETS translocation variant 6/7 [K03211]
- vap (135800597): Ras GTPase-activating protein 1 [K04352]
- Egfr (135793350): epidermal growth factor receptor [K04361; EC 2.7.10.1]
- drk (135795929): growth factor receptor-bound protein 2 [K04364]
- Dsor1 (135797652): (RefSeq) dual specificity mitogen-activated protein kinase kinase dSOR1 [K04368; EC 2.7.12.2]
- rl (135803800): (RefSeq) mitogen-activated protein kinase 1 [K04371; EC 2.7.11.24]
- mts (135799132): (RefSeq) serine\/threonine-protein phosphatase 2A catalytic subunit alpha isoform [K04382; EC 3.1.3.16]
- 135791000: ras-related C3 botulinum toxin substrate 1-like [K04392]
- 135791405: ras-related C3 botulinum toxin substrate 1-like [K04392]
- 135794336: ras-related protein Rac1 [K04392]
- Mekk1 (135790193): mitogen-activated protein kinase kinase kinase 4 [K04428; EC 2.7.11.25]
- 135791243: mitogen-activated protein kinase kinase 4 [K04430; EC 2.7.12.2]
- 135790224: mitogen-activated protein kinase kinase 7 [K04431; EC 2.7.12.2]
- bsk (135796943): (RefSeq) stress-activated protein kinase JNK isoform X1 [K04440; EC 2.7.11.24]
- 135797661: p38 MAP kinase [K04441; EC 2.7.11.24]
- 135800108: groucho [K04497]
- gro (135801373): groucho [K04497]
- 135797262: E3 ubiquitin-protein ligase SIAH1A-like [K04506; EC 2.3.2.27]
- 135797305: E3 ubiquitin-protein ligase SIAH1A-like [K04506; EC 2.3.2.27]
- ebi (135795284): transducin (beta)-like 1 [K04508]
- 135793913: tyrosine-protein kinase Src64B-like isoform X1 [K05704; EC 2.7.10.2]
- 135802198: tyrosine-protein kinase Src64B-like isoform X1 [K05704; EC 2.7.10.2]
- chic (135795305): (RefSeq) profilin [K05759]
- eff (135790271): (RefSeq) ubiquitin-conjugating enzyme E2-17 kDa [K06689; EC 2.3.2.23]
- 135790587: GTPase KRas [K07827]
- msn (135802454): (RefSeq) serine\/threonine-protein kinase mig-15 isoform X1 [K08840; EC 2.7.11.1]
- Ttk (135795892): tramtrack [K09237]
- Mef2 (135797871): MADS-box transcription enhancer factor 2A [K09260]
- bi (135801651): T-box protein 2 [K10176]
- 135803705: huckebein [K12379]
- Duox (135793674): (RefSeq) dual oxidase [K13411; EC 1.6.3.1, 1.11.1.-]
- emb (135803559): exportin-1 [K14290]
- 14-3-3zeta (135797044): (RefSeq) 14-3-3 protein zeta isoform X1 [K16197]
- Cka (135791527): striatin 1/3/4 [K17608]
- ksr (135796588): kinase suppressor of Ras 2 [K18529; EC 2.7.11.1]
- 135798926: homeobox protein prospero-like isoform X1 [K20211]
- msk (135793199): importin-7 [K20223]
- kek1 (135792452): kekkon-1 [K20230]
- ave (135796404): sterile alpha motif domain-containing protein 10/12 [K28209]
